A KEGG organism pathway
Organism: Apostichopus japonicus (Japanese sea cucumber) (Eukaryotes > Animals > other Deuterostomes > Echinoderms)
Genes are placed on KEGG's reference pathway by orthology. The organism may not use every step.
Only part of this genome's gene assignments is listed here.

Reactions
Hydrogen selenide => Selenophosphoric acid. ATP + Hydrogen selenide + H2O <=> AMP + Selenophosphoric acid + Orthophosphate (R03595, EC 2.7.9.3). Catalysed by selenide, water dikinase: 139961269.
O-Phosphoseryl-tRNA(Sec) + Selenophosphoric acid => L-Selenocysteinyl-tRNA(Sec). O-Phosphoseryl-tRNA(Sec) + Selenophosphoric acid + H2O <=> L-Selenocysteinyl-tRNA(Sec) + 2 Orthophosphate (R08224, EC 2.9.1.2). Catalysed by O-phospho-L-seryl-tRNASec:L-selenocysteinyl-tRNA synthase: 139969439.
Selenate => Adenylyl selenate. ATP + Selenate <=> Diphosphate + Adenylyl selenate (R04929, EC 2.7.7.4). Catalysed by 3'-phosphoadenosine 5'-phosphosulfate synthase: 139968695.
Se-Methyl-L-selenocysteine => Methaneselenol. Se-Methyl-L-selenocysteine + H2O <=> Pyruvate + Ammonia + Methaneselenol (R09366, EC 4.4.1.1, 4.4.1.13). Catalysed by kynurenine---oxoglutarate transaminase / cysteine-S-conjugate beta-lyase / glutamine---phenylpyruvate transaminase: 139964373; cystathionine gamma-lyase: 139983471.
Se-Methyl-L-selenocysteine => Methylselenopyruvate. Se-Methyl-L-selenocysteine + 4-Methylthio-2-oxobutanoic acid <=> Methylselenopyruvate + L-Methionine (R09373, EC 2.6.1.-). Catalysed by kynurenine---oxoglutarate transaminase / cysteine-S-conjugate beta-lyase / glutamine---phenylpyruvate transaminase: 139964373.
L-Selenocystathionine => Selenohomocysteine. L-Selenocystathionine + H2O <=> Selenohomocysteine + Ammonia + Pyruvate (R04941, EC 4.4.1.13). Catalysed by kynurenine---oxoglutarate transaminase / cysteine-S-conjugate beta-lyase / glutamine---phenylpyruvate transaminase: 139964373.
Selenohomocysteine => L-Selenomethionine. Selenohomocysteine + 5-Methyltetrahydropteroyltri-L-glutamate <=> L-Selenomethionine + Tetrahydropteroyltri-L-glutamate (R09365, EC 2.1.1.13). Catalysed by 5-methyltetrahydrofolate--homocysteine methyltransferase: 139971052.
L-Selenomethionine => Methaneselenol. L-Selenomethionine + H2O <=> Methaneselenol + Ammonia + 2-Oxobutanoate (R04770, EC 4.4.1.1). Catalysed by cystathionine gamma-lyase: 139983471.
L-Selenomethionine => Selenomethionyl-tRNA(Met). ATP + L-Selenomethionine + tRNA(Met) <=> AMP + Diphosphate + Selenomethionyl-tRNA(Met) (R04773, EC 6.1.1.10). Catalysed by methionyl-tRNA synthetase: 139966445, 139974969.
Selenite => Hydrogen selenide. Hydrogen selenide + 3 NADP+ + 3 H2O <=> Selenite + 3 NADPH + 5 H+ (R03596, EC 1.8.1.9). Catalysed by thioredoxin reductase (NADPH): 139962090, 139980797.
L-Seryl-tRNA(Sec) => O-Phosphoseryl-tRNA(Sec). L-Seryl-tRNA(Sec) + ATP <=> O-Phosphoseryl-tRNA(Sec) + ADP (R08223, EC 2.7.1.164). Catalysed by O-phosphoseryl-tRNA(Sec) kinase: 139967510.
Methylselenic acid => Methaneselenol. 2 NADPH + 2 H+ + Methylselenic acid <=> 2 NADP+ + 2 H2O + Methaneselenol (R09372, EC 1.8.1.9). Catalysed by thioredoxin reductase (NADPH): 139962090, 139980797.

Name of this pathway: Selenocompound metabolism - Apostichopus japonicus (Japanese sea cucumber)
KEGG pathway ajj00450
Class: Metabolism > Metabolism of other amino acids
